# Lipid metabolism > glycerolipid biosynthesis > phosphatidylcholine > phospho-base N-methyltransferase

Organism: Zostera marina
Source: MapMan bin assignment (PLAZA 5.0)

Genes assigned to this bin (2):
- Zosma02g07880
- Zosma03g00960

Identifier: 5.2.5.1
Parent bin: Lipid metabolism > glycerolipid biosynthesis > phosphatidylcholine
